Fatty acid biosynthesis - Enterobacter kobei ENHKU01
KEGG pathway eno00061
Organism: Enterobacter kobei ENHKU01 (Prokaryotes > Bacteria > Enterobacteria > Enterobacter)
Derived from the reference map by orthology, which does not show that the pathway is active here.
Class: Metabolism > Lipid metabolism

[Fatty acid biosynthesis, elongation (module M00083, complete in this genome)]
Step 1: Acetyl-[acyl-carrier protein] + Malonyl-[acyl-carrier protein] => Acetoacetyl-[acp]. Acetyl-[acyl-carrier protein] + Malonyl-[acyl-carrier protein] <=> Acetoacetyl-[acp] + CO2 + Acyl-carrier protein (R04355, EC 2.3.1.179, 2.3.1.41). Catalysed by 3-oxoacyl-[acyl-carrier-protein] synthase I: ECENHK_15695; 3-oxoacyl-[acyl-carrier-protein] synthase II: ECENHK_08550, ECENHK_14355.
Step 2: Acetoacetyl-[acp] <=> (3R)-3-Hydroxybutanoyl-[acyl-carrier protein]. (3R)-3-Hydroxybutanoyl-[acyl-carrier protein] + NADP+ <=> Acetoacetyl-[acp] + NADPH + H+ (R04533, EC 1.1.1.100). Catalysed by 3-oxoacyl-[acyl-carrier protein] reductase: ECENHK_02730, ECENHK_06140, fabG (ECENHK_08540).
Step 3: (3R)-3-Hydroxybutanoyl-[acyl-carrier protein] <=> But-2-enoyl-[acyl-carrier protein]. (3R)-3-Hydroxybutanoyl-[acyl-carrier protein] <=> But-2-enoyl-[acyl-carrier protein] + H2O (R04428, EC 4.2.1.59). Catalysed by 3-hydroxyacyl-[acyl-carrier protein] dehydratase / trans-2-decenoyl-[acyl-carrier protein] isomerase: ECENHK_07825; 3-hydroxyacyl-[acyl-carrier-protein] dehydratase: fabZ (ECENHK_04350).
Step 4: But-2-enoyl-[acyl-carrier protein] <=> Butyryl-[acp]. Butyryl-[acp] + NAD+ <=> But-2-enoyl-[acyl-carrier protein] + NADH + H+ (R04429, EC 1.3.1.9). Catalysed by enoyl-[acyl-carrier protein] reductase I: ECENHK_12295. Alternatively: Butyryl-[acp] + NADP+ <=> But-2-enoyl-[acyl-carrier protein] + NADPH + H+ (R04430, EC 1.3.1.10). Catalysed by enoyl-[acyl-carrier protein] reductase I: ECENHK_12295.
Step 5: Butyryl-[acp] + Malonyl-[acyl-carrier protein] => 3-Oxohexanoyl-[acp]. Butyryl-[acp] + Malonyl-[acyl-carrier protein] <=> 3-Oxohexanoyl-[acp] + CO2 + Acyl-carrier protein (R04952, EC 2.3.1.179, 2.3.1.41). Catalysed by 3-oxoacyl-[acyl-carrier-protein] synthase I: ECENHK_15695; 3-oxoacyl-[acyl-carrier-protein] synthase II: ECENHK_08550, ECENHK_14355.
Step 6: 3-Oxohexanoyl-[acp] <=> (3R)-3-Hydroxyhexanoyl-[acyl-carrier protein]. (3R)-3-Hydroxyhexanoyl-[acyl-carrier protein] + NADP+ <=> 3-Oxohexanoyl-[acp] + NADPH + H+ (R04953, EC 1.1.1.100). Catalysed by 3-oxoacyl-[acyl-carrier protein] reductase: ECENHK_02730, ECENHK_06140, fabG.
Step 7: (3R)-3-Hydroxyhexanoyl-[acyl-carrier protein] <=> trans-Hex-2-enoyl-[acp]. (3R)-3-Hydroxyhexanoyl-[acyl-carrier protein] <=> trans-Hex-2-enoyl-[acp] + H2O (R04954, EC 4.2.1.59). Catalysed by 3-hydroxyacyl-[acyl-carrier protein] dehydratase / trans-2-decenoyl-[acyl-carrier protein] isomerase: ECENHK_07825; 3-hydroxyacyl-[acyl-carrier-protein] dehydratase: fabZ.
Step 8: trans-Hex-2-enoyl-[acp] <=> Hexanoyl-[acp]. Hexanoyl-[acp] + NAD+ <=> trans-Hex-2-enoyl-[acp] + NADH + H+ (R04955, EC 1.3.1.9). Catalysed by enoyl-[acyl-carrier protein] reductase I: ECENHK_12295. Alternatively: Hexanoyl-[acp] + NADP+ <=> trans-Hex-2-enoyl-[acp] + NADPH + H+ (R04956, EC 1.3.1.10). Catalysed by enoyl-[acyl-carrier protein] reductase I: ECENHK_12295.
Step 9: Hexanoyl-[acp] + Malonyl-[acyl-carrier protein] => 3-Oxooctanoyl-[acp]. Hexanoyl-[acp] + Malonyl-[acyl-carrier protein] <=> 3-Oxooctanoyl-[acp] + CO2 + Acyl-carrier protein (R04957, EC 2.3.1.179, 2.3.1.41). Catalysed by 3-oxoacyl-[acyl-carrier-protein] synthase I: ECENHK_15695; 3-oxoacyl-[acyl-carrier-protein] synthase II: ECENHK_08550, ECENHK_14355.
Step 10: 3-Oxooctanoyl-[acp] <=> (3R)-3-Hydroxyoctanoyl-[acyl-carrier protein]. (3R)-3-Hydroxyoctanoyl-[acyl-carrier protein] + NADP+ <=> 3-Oxooctanoyl-[acp] + NADPH + H+ (R04536, EC 1.1.1.100). Catalysed by 3-oxoacyl-[acyl-carrier protein] reductase: ECENHK_02730, ECENHK_06140, fabG.
Step 11: (3R)-3-Hydroxyoctanoyl-[acyl-carrier protein] <=> trans-Oct-2-enoyl-[acp]. (3R)-3-Hydroxyoctanoyl-[acyl-carrier protein] <=> trans-Oct-2-enoyl-[acp] + H2O (R04537, EC 4.2.1.59). Catalysed by 3-hydroxyacyl-[acyl-carrier protein] dehydratase / trans-2-decenoyl-[acyl-carrier protein] isomerase: ECENHK_07825; 3-hydroxyacyl-[acyl-carrier-protein] dehydratase: fabZ.
Step 12: trans-Oct-2-enoyl-[acp] <=> Octanoyl-[acp]. Octanoyl-[acp] + NAD+ <=> trans-Oct-2-enoyl-[acp] + NADH + H+ (R04958, EC 1.3.1.9). Catalysed by enoyl-[acyl-carrier protein] reductase I: ECENHK_12295. Alternatively: Octanoyl-[acp] + NADP+ <=> trans-Oct-2-enoyl-[acp] + NADPH + H+ (R04959, EC 1.3.1.10). Catalysed by enoyl-[acyl-carrier protein] reductase I: ECENHK_12295.
Step 13: Octanoyl-[acp] + Malonyl-[acyl-carrier protein] => 3-Oxodecanoyl-[acp]. Octanoyl-[acp] + Malonyl-[acyl-carrier protein] <=> 3-Oxodecanoyl-[acp] + CO2 + Acyl-carrier protein (R04960, EC 2.3.1.179, 2.3.1.41). Catalysed by 3-oxoacyl-[acyl-carrier-protein] synthase I: ECENHK_15695; 3-oxoacyl-[acyl-carrier-protein] synthase II: ECENHK_08550, ECENHK_14355.
Step 14: 3-Oxodecanoyl-[acp] <=> (3R)-3-Hydroxydecanoyl-[acyl-carrier protein]. (3R)-3-Hydroxydecanoyl-[acyl-carrier protein] + NADP+ <=> 3-Oxodecanoyl-[acp] + NADPH (R04534, EC 1.1.1.100). Catalysed by 3-oxoacyl-[acyl-carrier protein] reductase: ECENHK_02730, ECENHK_06140, fabG.
Step 15: (3R)-3-Hydroxydecanoyl-[acyl-carrier protein] <=> trans-Dec-2-enoyl-[acp]. (3R)-3-Hydroxydecanoyl-[acyl-carrier protein] <=> trans-Dec-2-enoyl-[acp] + H2O (R04535, EC 4.2.1.59). Catalysed by 3-hydroxyacyl-[acyl-carrier protein] dehydratase / trans-2-decenoyl-[acyl-carrier protein] isomerase: ECENHK_07825; 3-hydroxyacyl-[acyl-carrier-protein] dehydratase: fabZ.
Step 16: trans-Dec-2-enoyl-[acp] <=> Decanoyl-[acp]. Decanoyl-[acp] + NAD+ <=> trans-Dec-2-enoyl-[acp] + NADH + H+ (R04961, EC 1.3.1.9). Catalysed by enoyl-[acyl-carrier protein] reductase I: ECENHK_12295. Alternatively: Decanoyl-[acp] + NADP+ <=> trans-Dec-2-enoyl-[acp] + NADPH + H+ (R04962, EC 1.3.1.10). Catalysed by enoyl-[acyl-carrier protein] reductase I: ECENHK_12295.
Step 17: Decanoyl-[acp] + Malonyl-[acyl-carrier protein] => 3-Oxododecanoyl-[acp]. Decanoyl-[acp] + Malonyl-[acyl-carrier protein] <=> 3-Oxododecanoyl-[acp] + CO2 + Acyl-carrier protein (R04963, EC 2.3.1.179, 2.3.1.41). Catalysed by 3-oxoacyl-[acyl-carrier-protein] synthase I: ECENHK_15695; 3-oxoacyl-[acyl-carrier-protein] synthase II: ECENHK_08550, ECENHK_14355.
Step 18: 3-Oxododecanoyl-[acp] <=> (3R)-3-Hydroxydodecanoyl-[acyl-carrier protein]. (3R)-3-Hydroxydodecanoyl-[acyl-carrier protein] + NADP+ <=> 3-Oxododecanoyl-[acp] + NADPH + H+ (R04964, EC 1.1.1.100). Catalysed by 3-oxoacyl-[acyl-carrier protein] reductase: ECENHK_02730, ECENHK_06140, fabG.
Step 19: (3R)-3-Hydroxydodecanoyl-[acyl-carrier protein] <=> trans-Dodec-2-enoyl-[acp]. (3R)-3-Hydroxydodecanoyl-[acyl-carrier protein] <=> trans-Dodec-2-enoyl-[acp] + H2O (R04965, EC 4.2.1.59). Catalysed by 3-hydroxyacyl-[acyl-carrier protein] dehydratase / trans-2-decenoyl-[acyl-carrier protein] isomerase: ECENHK_07825; 3-hydroxyacyl-[acyl-carrier-protein] dehydratase: fabZ.
Step 20: trans-Dodec-2-enoyl-[acp] <=> Dodecanoyl-[acyl-carrier protein]. Dodecanoyl-[acyl-carrier protein] + NAD+ <=> trans-Dodec-2-enoyl-[acp] + NADH + H+ (R04724, EC 1.3.1.9). Catalysed by enoyl-[acyl-carrier protein] reductase I: ECENHK_12295. Alternatively: Dodecanoyl-[acyl-carrier protein] + NADP+ <=> trans-Dodec-2-enoyl-[acp] + NADPH + H+ (R04725, EC 1.3.1.10). Catalysed by enoyl-[acyl-carrier protein] reductase I: ECENHK_12295.
Step 21: Dodecanoyl-[acyl-carrier protein] + Malonyl-[acyl-carrier protein] => 3-Oxotetradecanoyl-[acp]. Dodecanoyl-[acyl-carrier protein] + Malonyl-[acyl-carrier protein] <=> 3-Oxotetradecanoyl-[acp] + CO2 + Acyl-carrier protein (R04726, EC 2.3.1.179, 2.3.1.41). Catalysed by 3-oxoacyl-[acyl-carrier-protein] synthase I: ECENHK_15695; 3-oxoacyl-[acyl-carrier-protein] synthase II: ECENHK_08550, ECENHK_14355.
Step 22: 3-Oxotetradecanoyl-[acp] <=> (3R)-3-Hydroxytetradecanoyl-[acyl-carrier protein]. (3R)-3-Hydroxytetradecanoyl-[acyl-carrier protein] + NADP+ <=> 3-Oxotetradecanoyl-[acp] + NADPH + H+ (R04566, EC 1.1.1.100). Catalysed by 3-oxoacyl-[acyl-carrier protein] reductase: ECENHK_02730, ECENHK_06140, fabG.
Step 23: (3R)-3-Hydroxytetradecanoyl-[acyl-carrier protein] <=> trans-Tetradec-2-enoyl-[acp]. (3R)-3-Hydroxytetradecanoyl-[acyl-carrier protein] <=> trans-Tetradec-2-enoyl-[acp] + H2O (R04568, EC 4.2.1.59). Catalysed by 3-hydroxyacyl-[acyl-carrier protein] dehydratase / trans-2-decenoyl-[acyl-carrier protein] isomerase: ECENHK_07825; 3-hydroxyacyl-[acyl-carrier-protein] dehydratase: fabZ.
Step 24: trans-Tetradec-2-enoyl-[acp] <=> Tetradecanoyl-[acp]. Tetradecanoyl-[acp] + NAD+ <=> trans-Tetradec-2-enoyl-[acp] + NADH + H+ (R04966, EC 1.3.1.9). Catalysed by enoyl-[acyl-carrier protein] reductase I: ECENHK_12295. Alternatively: Tetradecanoyl-[acp] + NADP+ <=> trans-Tetradec-2-enoyl-[acp] + NADPH + H+ (R04967, EC 1.3.1.10). Catalysed by enoyl-[acyl-carrier protein] reductase I: ECENHK_12295.
Step 25: Tetradecanoyl-[acp] + Malonyl-[acyl-carrier protein] => 3-Oxohexadecanoyl-[acp]. Tetradecanoyl-[acp] + Malonyl-[acyl-carrier protein] <=> 3-Oxohexadecanoyl-[acp] + CO2 + Acyl-carrier protein (R04968, EC 2.3.1.179, 2.3.1.41). Catalysed by 3-oxoacyl-[acyl-carrier-protein] synthase I: ECENHK_15695; 3-oxoacyl-[acyl-carrier-protein] synthase II: ECENHK_08550, ECENHK_14355.
Step 26: 3-Oxohexadecanoyl-[acp] <=> (3R)-3-Hydroxypalmitoyl-[acyl-carrier protein]. (3R)-3-Hydroxypalmitoyl-[acyl-carrier protein] + NADP+ <=> 3-Oxohexadecanoyl-[acp] + NADPH + H+ (R04543, EC 1.1.1.100). Catalysed by 3-oxoacyl-[acyl-carrier protein] reductase: ECENHK_02730, ECENHK_06140, fabG.
Step 27: (3R)-3-Hydroxypalmitoyl-[acyl-carrier protein] <=> trans-Hexadec-2-enoyl-[acp]. (3R)-3-Hydroxypalmitoyl-[acyl-carrier protein] <=> trans-Hexadec-2-enoyl-[acp] + H2O (R04544, EC 4.2.1.59). Catalysed by 3-hydroxyacyl-[acyl-carrier protein] dehydratase / trans-2-decenoyl-[acyl-carrier protein] isomerase: ECENHK_07825; 3-hydroxyacyl-[acyl-carrier-protein] dehydratase: fabZ.
Step 28: trans-Hexadec-2-enoyl-[acp] <=> Hexadecanoyl-[acp]. Hexadecanoyl-[acp] + NAD+ <=> trans-Hexadec-2-enoyl-[acp] + NADH + H+ (R04969, EC 1.3.1.9). Catalysed by enoyl-[acyl-carrier protein] reductase I: ECENHK_12295. Alternatively: Hexadecanoyl-[acp] + NADP+ <=> trans-Hexadec-2-enoyl-[acp] + NADPH + H+ (R04970, EC 1.3.1.10). Catalysed by enoyl-[acyl-carrier protein] reductase I: ECENHK_12295.

[Fatty acid biosynthesis, initiation (module M00082, complete in this genome)]
Step 1: Acetyl-CoA <=> Malonyl-CoA. ATP + Acetyl-CoA + HCO3- <=> ADP + Orthophosphate + Malonyl-CoA (R00742, EC 6.4.1.2). Catalysed by acetyl-CoA carboxylase, biotin carboxylase subunit: ECENHK_20005; acetyl-CoA carboxylase carboxyl transferase subunit alpha: ECENHK_04375; acetyl-CoA carboxylase carboxyl transferase subunit beta: ECENHK_15660; acetyl-CoA carboxylase biotin carboxyl carrier protein: ECENHK_20000.
Step 2: Malonyl-CoA => Malonyl-[acyl-carrier protein]. Malonyl-CoA + Acyl-carrier protein <=> CoA + Malonyl-[acyl-carrier protein] (R01626, EC 2.3.1.39). Catalysed by [acyl-carrier-protein] S-malonyltransferase: ECENHK_08535.
Step 3: From the substrate of step 1: Acetyl-CoA => Acetyl-[acyl-carrier protein]. Reaction R01624. No gene is listed for this step.
Step 4: Acetyl-[acyl-carrier protein] + Malonyl-[acyl-carrier protein] => Acetoacetyl-[acp]. Reaction R04355 (ECENHK_15695, ECENHK_08550, ECENHK_14355), as in step 1 of module M00083.
* Alternative to steps 3-4: Acetyl-CoA + Malonyl-[acyl-carrier protein] => Acetoacetyl-[acp]. Acetyl-CoA + Malonyl-[acyl-carrier protein] <=> Acetoacetyl-[acp] + CoA + CO2 (R10707, EC 2.3.1.180). Catalysed by 3-oxoacyl-[acyl-carrier-protein] synthase III: ECENHK_08530.

[Further reactions]
* Hexadecanoic acid => Palmitoyl-CoA. ATP + Hexadecanoic acid + CoA <=> AMP + Palmitoyl-CoA + Diphosphate (R01280, EC 6.2.1.3). Catalysed by long-chain-fatty-acid---CoA ligase: ECENHK_13405, ECENHK_14365.
* Acyl-[acyl-carrier protein] + Malonyl-[acyl-carrier protein] => 3-Oxoacyl-[acyl-carrier protein]. Acyl-[acyl-carrier protein] + Malonyl-[acyl-carrier protein] <=> 3-Oxoacyl-[acyl-carrier protein] + CO2 + Acyl-carrier protein (R02768, EC 2.3.1.179, 2.3.1.41). Catalysed by 3-oxoacyl-[acyl-carrier-protein] synthase I: ECENHK_15695; 3-oxoacyl-[acyl-carrier-protein] synthase II: ECENHK_08550, ECENHK_14355.
* 3-Oxoacyl-[acyl-carrier protein] <=> (3R)-3-Hydroxyacyl-[acyl-carrier protein]. (3R)-3-Hydroxyacyl-[acyl-carrier protein] + NADP+ <=> 3-Oxoacyl-[acyl-carrier protein] + NADPH + H+ (R02767, EC 1.1.1.100). Catalysed by 3-oxoacyl-[acyl-carrier protein] reductase: ECENHK_02730, ECENHK_06140, fabG.
* (3R)-3-Hydroxyacyl-[acyl-carrier protein] <=> trans-2,3-Dehydroacyl-[acyl-carrier protein]. (3R)-3-Hydroxyacyl-[acyl-carrier protein] <=> trans-2,3-Dehydroacyl-[acyl-carrier protein] + H2O (R10208, EC 4.2.1.59). Catalysed by 3-hydroxyacyl-[acyl-carrier protein] dehydratase / trans-2-decenoyl-[acyl-carrier protein] isomerase: ECENHK_07825; 3-hydroxyacyl-[acyl-carrier-protein] dehydratase: fabZ.
* trans-2,3-Dehydroacyl-[acyl-carrier protein] <=> Acyl-[acyl-carrier protein]. Acyl-[acyl-carrier protein] + NAD+ <=> trans-2,3-Dehydroacyl-[acyl-carrier protein] + NADH + H+ (R01403, EC 1.3.1.9). Catalysed by enoyl-[acyl-carrier protein] reductase I: ECENHK_12295.
* trans-2,3-Dehydroacyl-[acyl-carrier protein] <=> Acyl-[acyl-carrier protein]. Acyl-[acyl-carrier protein] + NADP+ <=> trans-2,3-Dehydroacyl-[acyl-carrier protein] + NADPH + H+ (R01404, EC 1.3.1.10). Catalysed by enoyl-[acyl-carrier protein] reductase I: ECENHK_12295.
* Hexadecanoyl-[acp] + Malonyl-[acyl-carrier protein] => 3-Oxostearoyl-[acp]. Hexadecanoyl-[acp] + Malonyl-[acyl-carrier protein] <=> 3-Oxostearoyl-[acp] + Acyl-carrier protein + CO2 (R07762, EC 2.3.1.179, 2.3.1.41). Catalysed by 3-oxoacyl-[acyl-carrier-protein] synthase I: ECENHK_15695; 3-oxoacyl-[acyl-carrier-protein] synthase II: ECENHK_08550, ECENHK_14355.
* 3-Oxostearoyl-[acp] <=> (3R)-3-Hydroxyoctadecanoyl-[acyl-carrier protein]. 3-Oxostearoyl-[acp] + NADPH + H+ <=> (3R)-3-Hydroxyoctadecanoyl-[acyl-carrier protein] + NADP+ (R07763, EC 1.1.1.100). Catalysed by 3-oxoacyl-[acyl-carrier protein] reductase: ECENHK_02730, ECENHK_06140, fabG.
* (3R)-3-Hydroxyoctadecanoyl-[acyl-carrier protein] <=> (2E)-Octadecenoyl-[acp]. (3R)-3-Hydroxyoctadecanoyl-[acyl-carrier protein] <=> (2E)-Octadecenoyl-[acp] + H2O (R07764, EC 2.3.1.-, 4.2.1.-). Catalysed by 3-hydroxyacyl-[acyl-carrier-protein] dehydratase: fabZ.
* (2E)-Octadecenoyl-[acp] <=> Octadecanoyl-[acyl-carrier protein]. (2E)-Octadecenoyl-[acp] + NADH + H+ <=> Octadecanoyl-[acyl-carrier protein] + NAD+ (R07765, EC 1.3.1.9). Catalysed by enoyl-[acyl-carrier protein] reductase I: ECENHK_12295.
* trans-Dec-2-enoyl-[acp] <=> cis-Dec-3-enoyl-[acp] (R07639, EC 5.3.3.14). Catalysed by 3-hydroxyacyl-[acyl-carrier protein] dehydratase / trans-2-decenoyl-[acyl-carrier protein] isomerase: ECENHK_07825.
* Long-chain fatty acid => Long-chain acyl-CoA. ATP + Long-chain fatty acid + CoA <=> AMP + Diphosphate + Long-chain acyl-CoA (R00390, EC 6.2.1.3). Catalysed by long-chain-fatty-acid---CoA ligase: ECENHK_13405, ECENHK_14365.

[Compounds on the reference map, across all species]
Acetyl-CoA; Malonyl-CoA; Palmitoyl-CoA; Acyl-[acyl-carrier protein]; Acyl-carrier protein; Hexadecanoic acid; Malonate; Long-chain fatty acid; 3-Oxoacyl-[acyl-carrier protein]; trans-2,3-Dehydroacyl-[acyl-carrier protein]; (9Z)-Octadecenoic acid; Oleoyl-[acyl-carrier protein]; Malonyl-[acyl-carrier protein]; (3R)-3-Hydroxyacyl-[acyl-carrier protein]; Octadecanoic acid; Decanoic acid; Dodecanoic acid; Long-chain acyl-CoA; Acetyl-[acyl-carrier protein]; Octadecanoyl-[acyl-carrier protein]; cis-Dec-3-enoyl-[acp]; But-2-enoyl-[acyl-carrier protein]; (3R)-3-Hydroxybutanoyl-[acyl-carrier protein]; (3R)-3-Hydroxydecanoyl-[acyl-carrier protein]; (3R)-3-Hydroxyoctanoyl-[acyl-carrier protein]; (3R)-3-Hydroxypalmitoyl-[acyl-carrier protein]; (3R)-3-Hydroxytetradecanoyl-[acyl-carrier protein]; Dodecanoyl-[acyl-carrier protein]; Acetoacetyl-[acp]; Butyryl-[acp]; 3-Oxohexanoyl-[acp]; (3R)-3-Hydroxyhexanoyl-[acyl-carrier protein]; trans-Hex-2-enoyl-[acp]; Hexanoyl-[acp]; 3-Oxooctanoyl-[acp]; trans-Oct-2-enoyl-[acp]; Octanoyl-[acp]; 3-Oxodecanoyl-[acp]; trans-Dec-2-enoyl-[acp]; Decanoyl-[acp]; 3-Oxododecanoyl-[acp]; (3R)-3-Hydroxydodecanoyl-[acyl-carrier protein]; trans-Dodec-2-enoyl-[acp]; 3-Oxotetradecanoyl-[acp]; trans-Tetradec-2-enoyl-[acp]; Tetradecanoyl-[acp]; 3-Oxohexadecanoyl-[acp]; trans-Hexadec-2-enoyl-[acp]; Hexadecanoyl-[acp]; Octanoic acid; Tetradecanoic acid; (9Z)-Hexadecenoic acid; 3-Oxostearoyl-[acp]; (3R)-3-Hydroxyoctadecanoyl-[acyl-carrier protein]; (2E)-Octadecenoyl-[acp]; Hexadecenoyl-[acyl-carrier protein]; Long-chain acyl-[acyl-carrier protein]; n-7 Unsaturated acyl-[acyl-carrier protein]

[Modules complete in this genome]
* beta-Oxidation, acyl-CoA synthesis (M00086)
* Fatty acid biosynthesis, initiation (M00082)
* Fatty acid biosynthesis, elongation (M00083)

[Related pathways]
* Citrate cycle (TCA cycle); Fatty acid degradation; Mycolic acid biosynthesis; beta-Alanine metabolism; Glycerolipid metabolism; Glycerophospholipid metabolism; Pyruvate metabolism; Lipoic acid metabolism
